DTDP-L-rhamnose biosynthesis in Sulfurirhabdus autotrophica

Class: Carbohydrate biosynthesis. Proteins placed by automatic annotation (unreviewed entries).

Member: dTDP-4-dehydrorhamnose 3,5-epimerase (EC 5.1.3.13). Genes: EDC63_11555 (A0A4R3XW53), EDC63_11215 (A0A4R3XZA2)
  dTDP-4-dehydro-6-deoxy-alpha-D-glucose = dTDP-4-dehydro-beta-L-rhamnose [RHEA:16969]
Member: dTDP-4-dehydrorhamnose reductase (EC 1.1.1.133). Genes: EDC63_11556 (A0A4R3XX40), EDC63_11218 (A0A4R3Y1X9)
  dTDP-beta-L-rhamnose + NADP(+) = dTDP-4-dehydro-beta-L-rhamnose + NADPH + H(+) [RHEA:21796]
